Lipid IV(A) biosynthesis in Roseateles oligotrophus

Class: Glycolipid biosynthesis. Proteins placed by automatic annotation (unreviewed entries).

Sub-pathway: lipid IV(A) from (3R)-3-hydroxytetradecanoyl-[acyl-carrier-protein] and UDP-N-acetyl-alpha-D-glucosamine
Step 1 of 6: acyl-[acyl-carrier-protein]--UDP-N-acetylglucosamine O-acyltransferase (EC 2.3.1.129). Genes: lpxA (HNP55_000580, A0A840L659)
  a (3R)-hydroxyacyl-[ACP] + UDP-N-acetyl-alpha-D-glucosamine = a UDP-3-O-[(3R)-3-hydroxyacyl]-N-acetyl-alpha-D-glucosamine + holo-[ACP] [RHEA:67812]
Step 2 of 6: UDP-3-O-acyl-N-acetylglucosamine deacetylase (EC 3.5.1.108). Genes: lpxC (HNP55_003803, A0A840LAT1)
  a UDP-3-O-[(3R)-3-hydroxyacyl]-N-acetyl-alpha-D-glucosamine + H2O = a UDP-3-O-[(3R)-3-hydroxyacyl]-alpha-D-glucosamine + acetate [RHEA:67816]
Step 4 of 6: UDP-2,3-diacylglucosamine diphosphatase (EC 3.6.1.54). Genes: lpxH (HNP55_000369, A0A840L0C8)
  UDP-2-N,3-O-bis[(3R)-3-hydroxytetradecanoyl]-alpha-D-glucosamine + H2O = 2-N,3-O-bis[(3R)-3-hydroxytetradecanoyl]-alpha-D-glucosaminyl 1-phosphate + UMP + 2 H(+) [RHEA:25213]
Step 6 of 6: tetraacyldisaccharide 4'-kinase (EC 2.7.1.130). Genes: lpxK (HNP55_000394, A0A840L6W0)
  a lipid A disaccharide + ATP = a lipid IVA + ADP + H(+) [RHEA:67840]
